Organism: Homo sapiens

Components:
1. PRSS1 (Serine protease 1, UniProt P07477)
2. PRSS2 (Trypsin-2, UniProt P07478)
3. CD8B (T-cell surface glycoprotein CD8 beta chain, UniProt P10966)
4. FCER1A (High affinity immunoglobulin epsilon receptor subunit alpha, UniProt P12319)
5. PRSS3 (Trypsin-3, UniProt P35030)

hu.MAP: huMAP3_03360.1
Evidence: machine learning method evidence used in automatic assertion (ECO:0008004)

Complex: Predicted complex CD8B-FCER1A-PRSS1-PRSS2 and others
Complex Portal accession: CPX-24662